LOC_Os02g42585 targets (part 7 of 10)
Oryza sativa Japonica Group, PlantRegMap

Genes with the motif in their promoter, continued:
LOC_Os07g13460, LOC_Os07g13500, LOC_Os07g13510, LOC_Os07g13570, LOC_Os07g13580, LOC_Os07g13600, LOC_Os07g13610, LOC_Os07g13660, LOC_Os07g13700, LOC_Os07g13770, LOC_Os07g13800, LOC_Os07g13870, LOC_Os07g13880, LOC_Os07g13890, LOC_Os07g13900, LOC_Os07g13920, LOC_Os07g13930, LOC_Os07g13980, LOC_Os07g14030, LOC_Os07g14040, LOC_Os07g14060, LOC_Os07g14070, LOC_Os07g14080, LOC_Os07g14090, LOC_Os07g14180,
LOC_Os07g14200, LOC_Os07g14220, LOC_Os07g14250, LOC_Os07g14260, LOC_Os07g14310, LOC_Os07g14320, LOC_Os07g14330, LOC_Os07g14350, LOC_Os07g14360, LOC_Os07g14370, LOC_Os07g14400, LOC_Os07g14440, LOC_Os07g14470, LOC_Os07g14480, LOC_Os07g14530, LOC_Os07g14620, LOC_Os07g14630, LOC_Os07g14640, LOC_Os07g14660, LOC_Os07g14670, LOC_Os07g14680, LOC_Os07g14810, LOC_Os07g14830, LOC_Os07g14840, LOC_Os07g14900,
LOC_Os07g14940, LOC_Os07g15030, LOC_Os07g15090, LOC_Os07g15120, LOC_Os07g15160, LOC_Os07g15190, LOC_Os07g15240, LOC_Os07g15280, LOC_Os07g15350, LOC_Os07g15390, LOC_Os07g15490, LOC_Os07g15500, LOC_Os07g15540, LOC_Os07g15550, LOC_Os07g15560, LOC_Os07g15590, LOC_Os07g15600, LOC_Os07g15620, LOC_Os07g15640, LOC_Os07g15650, LOC_Os07g15660, LOC_Os07g15670, LOC_Os07g15700, LOC_Os07g15800, LOC_Os07g15880,
LOC_Os07g15970, LOC_Os07g15990, LOC_Os07g16150, LOC_Os07g16170, LOC_Os07g16180, LOC_Os07g16210, LOC_Os07g16240, LOC_Os07g16280, LOC_Os07g16330, LOC_Os07g16350, LOC_Os07g16380, LOC_Os07g16440, LOC_Os07g16460, LOC_Os07g16510, LOC_Os07g16530, LOC_Os07g16540, LOC_Os07g16590, LOC_Os07g16660, LOC_Os07g16780, LOC_Os07g16840, LOC_Os07g16920, LOC_Os07g16960, LOC_Os07g16980, LOC_Os07g17060, LOC_Os07g17070,
LOC_Os07g17140, LOC_Os07g17320, LOC_Os07g17340, LOC_Os07g17360, LOC_Os07g17390, LOC_Os07g17460, LOC_Os07g17470, LOC_Os07g17490, LOC_Os07g17510, LOC_Os07g17520, LOC_Os07g17560, LOC_Os07g17570, LOC_Os07g17580, LOC_Os07g17680, LOC_Os07g17689, LOC_Os07g17730, LOC_Os07g17770, LOC_Os07g17780, LOC_Os07g17900, LOC_Os07g17910, LOC_Os07g17930, LOC_Os07g17950, LOC_Os07g18030, LOC_Os07g18090, LOC_Os07g18130,
LOC_Os07g18140, LOC_Os07g18180, LOC_Os07g18210, LOC_Os07g18250, LOC_Os07g18290, LOC_Os07g18340, LOC_Os07g18420, LOC_Os07g18440, LOC_Os07g18510, LOC_Os07g18520, LOC_Os07g18540, LOC_Os07g18560, LOC_Os07g18710, LOC_Os07g18770, LOC_Os07g18790, LOC_Os07g18900, LOC_Os07g18920, LOC_Os07g19020, LOC_Os07g19030, LOC_Os07g19110, LOC_Os07g19140, LOC_Os07g19170, LOC_Os07g19190, LOC_Os07g19290, LOC_Os07g19310,
LOC_Os07g19330, LOC_Os07g19340, LOC_Os07g19390, LOC_Os07g19400, LOC_Os07g19420, LOC_Os07g19430, LOC_Os07g19470, LOC_Os07g19494, LOC_Os07g19550, LOC_Os07g19570, LOC_Os07g20160, LOC_Os07g20230, LOC_Os07g20240, LOC_Os07g20250, LOC_Os07g20260, LOC_Os07g20310, LOC_Os07g20360, LOC_Os07g20420, LOC_Os07g20450, LOC_Os07g20544, LOC_Os07g20580, LOC_Os07g20750, LOC_Os07g20780, LOC_Os07g20790, LOC_Os07g20830,
LOC_Os07g20840, LOC_Os07g20900, LOC_Os07g20940, LOC_Os07g22024, LOC_Os07g22070, LOC_Os07g22090, LOC_Os07g22210, LOC_Os07g22240, LOC_Os07g22340, LOC_Os07g22360, LOC_Os07g22390, LOC_Os07g22420, LOC_Os07g22440, LOC_Os07g22450, LOC_Os07g22460, LOC_Os07g22600, LOC_Os07g22610, LOC_Os07g22620, LOC_Os07g22710, LOC_Os07g22840, LOC_Os07g22870, LOC_Os07g22890, LOC_Os07g22900, LOC_Os07g22940, LOC_Os07g22960,
LOC_Os07g22980, LOC_Os07g23130, LOC_Os07g23140, LOC_Os07g23169, LOC_Os07g23210, LOC_Os07g23244, LOC_Os07g23280, LOC_Os07g23300, LOC_Os07g23310, LOC_Os07g23354, LOC_Os07g23390, LOC_Os07g23430, LOC_Os07g23440, LOC_Os07g23460, LOC_Os07g23494, LOC_Os07g23510, LOC_Os07g23560, LOC_Os07g23590, LOC_Os07g23630, LOC_Os07g23680, LOC_Os07g23690, LOC_Os07g23730, LOC_Os07g23740, LOC_Os07g23830, LOC_Os07g23840,
LOC_Os07g23860, LOC_Os07g23910, LOC_Os07g23944, LOC_Os07g24090, LOC_Os07g24100, LOC_Os07g24150, LOC_Os07g24160, LOC_Os07g24170, LOC_Os07g24230, LOC_Os07g24280, LOC_Os07g24290, LOC_Os07g24370, LOC_Os07g24390, LOC_Os07g24498, LOC_Os07g24578, LOC_Os07g24630, LOC_Os07g24800, LOC_Os07g24850, LOC_Os07g24870, LOC_Os07g24880, LOC_Os07g24900, LOC_Os07g24950, LOC_Os07g24970, LOC_Os07g24990, LOC_Os07g25070,
LOC_Os07g25130, LOC_Os07g25140, LOC_Os07g25160, LOC_Os07g25210, LOC_Os07g25310, LOC_Os07g25340, LOC_Os07g25360, LOC_Os07g25370, LOC_Os07g25380, LOC_Os07g25410, LOC_Os07g25420, LOC_Os07g25430, LOC_Os07g25480, LOC_Os07g25490, LOC_Os07g25500, LOC_Os07g25540, LOC_Os07g25570, LOC_Os07g25580, LOC_Os07g25620, LOC_Os07g25660, LOC_Os07g25670, LOC_Os07g25680, LOC_Os07g25690, LOC_Os07g25700, LOC_Os07g25770,
LOC_Os07g25790, LOC_Os07g25830, LOC_Os07g25890, LOC_Os07g25980, LOC_Os07g26000, LOC_Os07g26060, LOC_Os07g26140, LOC_Os07g26200, LOC_Os07g26240, LOC_Os07g26260, LOC_Os07g26290, LOC_Os07g26310, LOC_Os07g26320, LOC_Os07g26350, LOC_Os07g26360, LOC_Os07g26370, LOC_Os07g26410, LOC_Os07g26450, LOC_Os07g26540, LOC_Os07g26570, LOC_Os07g26670, LOC_Os07g26710, LOC_Os07g26720, LOC_Os07g26770, LOC_Os07g26890,
LOC_Os07g26950, LOC_Os07g26960, LOC_Os07g26974, LOC_Os07g26990, LOC_Os07g27040, LOC_Os07g27050, LOC_Os07g27100, LOC_Os07g27110, LOC_Os07g27120, LOC_Os07g27140, LOC_Os07g27230, LOC_Os07g27310, LOC_Os07g27340, LOC_Os07g27390, LOC_Os07g27430, LOC_Os07g27470, LOC_Os07g27480, LOC_Os07g27540, LOC_Os07g27610, LOC_Os07g27620, LOC_Os07g27630, LOC_Os07g27680, LOC_Os07g27710, LOC_Os07g27750, LOC_Os07g27780,
LOC_Os07g27790, LOC_Os07g27950, LOC_Os07g27980, LOC_Os07g28010, LOC_Os07g28060, LOC_Os07g28170, LOC_Os07g28190, LOC_Os07g28200, LOC_Os07g28230, LOC_Os07g28280, LOC_Os07g28290, LOC_Os07g28350, LOC_Os07g28360, LOC_Os07g28410, LOC_Os07g28450, LOC_Os07g28540, LOC_Os07g28590, LOC_Os07g28644, LOC_Os07g28690, LOC_Os07g28710, LOC_Os07g28720, LOC_Os07g28760, LOC_Os07g28790, LOC_Os07g28800, LOC_Os07g28810,
LOC_Os07g28820, LOC_Os07g28840, LOC_Os07g28850, LOC_Os07g28860, LOC_Os07g28880, LOC_Os07g28900, LOC_Os07g28910, LOC_Os07g28970, LOC_Os07g28990, LOC_Os07g29150, LOC_Os07g29170, LOC_Os07g29180, LOC_Os07g29190, LOC_Os07g29200, LOC_Os07g29210, LOC_Os07g29240, LOC_Os07g29280, LOC_Os07g29320, LOC_Os07g29330, LOC_Os07g29420, LOC_Os07g29440, LOC_Os07g29450, LOC_Os07g29480, LOC_Os07g29560, LOC_Os07g29570,
LOC_Os07g29594, LOC_Os07g29700, LOC_Os07g29710, LOC_Os07g29720, LOC_Os07g29730, LOC_Os07g29740, LOC_Os07g29760, LOC_Os07g29810, LOC_Os07g29910, LOC_Os07g29950, LOC_Os07g30010, LOC_Os07g30110, LOC_Os07g30200, LOC_Os07g30210, LOC_Os07g30220, LOC_Os07g30240, LOC_Os07g30260, LOC_Os07g30280, LOC_Os07g30310, LOC_Os07g30369, LOC_Os07g30380, LOC_Os07g30450, LOC_Os07g30460, LOC_Os07g30469, LOC_Os07g30480,
LOC_Os07g30494, LOC_Os07g30540, LOC_Os07g30620, LOC_Os07g30640, LOC_Os07g30650, LOC_Os07g30730, LOC_Os07g30790, LOC_Os07g30800, LOC_Os07g30810, LOC_Os07g30820, LOC_Os07g30830, LOC_Os07g30890, LOC_Os07g30900, LOC_Os07g30930, LOC_Os07g30950, LOC_Os07g30980, LOC_Os07g31000, LOC_Os07g31030, LOC_Os07g31040, LOC_Os07g31090, LOC_Os07g31100, LOC_Os07g31194, LOC_Os07g31270, LOC_Os07g31340, LOC_Os07g31360,
LOC_Os07g31410, LOC_Os07g31430, LOC_Os07g31440, LOC_Os07g31500, LOC_Os07g31550, LOC_Os07g31610, LOC_Os07g31620, LOC_Os07g31630, LOC_Os07g31640, LOC_Os07g31690, LOC_Os07g31710, LOC_Os07g31720, LOC_Os07g31750, LOC_Os07g31790, LOC_Os07g31900, LOC_Os07g31910, LOC_Os07g31940, LOC_Os07g32040, LOC_Os07g32160, LOC_Os07g32210, LOC_Os07g32260, LOC_Os07g32320, LOC_Os07g32350, LOC_Os07g32412, LOC_Os07g32420,
LOC_Os07g32430, LOC_Os07g32440, LOC_Os07g32460, LOC_Os07g32470, LOC_Os07g32530, LOC_Os07g32550, LOC_Os07g32620, LOC_Os07g32774, LOC_Os07g32830, LOC_Os07g32850, LOC_Os07g32870, LOC_Os07g32890, LOC_Os07g32900, LOC_Os07g32950, LOC_Os07g32960, LOC_Os07g32990, LOC_Os07g33010, LOC_Os07g33050, LOC_Os07g33060, LOC_Os07g33080, LOC_Os07g33090, LOC_Os07g33100, LOC_Os07g33120, LOC_Os07g33170, LOC_Os07g33180,
LOC_Os07g33200, LOC_Os07g33210, LOC_Os07g33220, LOC_Os07g33230, LOC_Os07g33240, LOC_Os07g33260, LOC_Os07g33280, LOC_Os07g33290, LOC_Os07g33300, LOC_Os07g33330, LOC_Os07g33340, LOC_Os07g33380, LOC_Os07g33390, LOC_Os07g33410, LOC_Os07g33420, LOC_Os07g33450, LOC_Os07g33470, LOC_Os07g33520, LOC_Os07g33540, LOC_Os07g33570, LOC_Os07g33600, LOC_Os07g33630, LOC_Os07g33680, LOC_Os07g33690, LOC_Os07g33770,
LOC_Os07g33830, LOC_Os07g33954, LOC_Os07g34006, LOC_Os07g34050, LOC_Os07g34090, LOC_Os07g34120, LOC_Os07g34140, LOC_Os07g34150, LOC_Os07g34230, LOC_Os07g34270, LOC_Os07g34330, LOC_Os07g34360, LOC_Os07g34370, LOC_Os07g34390, LOC_Os07g34470, LOC_Os07g34520, LOC_Os07g34560, LOC_Os07g34598, LOC_Os07g34620, LOC_Os07g34660, LOC_Os07g34680, LOC_Os07g34730, LOC_Os07g34740, LOC_Os07g34870, LOC_Os07g34880,
LOC_Os07g34910, LOC_Os07g34920, LOC_Os07g34950, LOC_Os07g35090, LOC_Os07g35120, LOC_Os07g35130, LOC_Os07g35160, LOC_Os07g35170, LOC_Os07g35220, LOC_Os07g35260, LOC_Os07g35300, LOC_Os07g35310, LOC_Os07g35360, LOC_Os07g35390, LOC_Os07g35400, LOC_Os07g35500, LOC_Os07g35550, LOC_Os07g35630, LOC_Os07g35660, LOC_Os07g35680, LOC_Os07g35690, LOC_Os07g35700, LOC_Os07g35710, LOC_Os07g35720, LOC_Os07g35760,
LOC_Os07g35820, LOC_Os07g35840, LOC_Os07g35860, LOC_Os07g35870, LOC_Os07g35880, LOC_Os07g35960, LOC_Os07g35990, LOC_Os07g36000, LOC_Os07g36020, LOC_Os07g36090, LOC_Os07g36100, LOC_Os07g36120, LOC_Os07g36130, LOC_Os07g36150, LOC_Os07g36170, LOC_Os07g36190, LOC_Os07g36200, LOC_Os07g36220, LOC_Os07g36250, LOC_Os07g36260, LOC_Os07g36280, LOC_Os07g36290, LOC_Os07g36300, LOC_Os07g36320, LOC_Os07g36330,
LOC_Os07g36390, LOC_Os07g36400, LOC_Os07g36420, LOC_Os07g36450, LOC_Os07g36460, LOC_Os07g36465, LOC_Os07g36500, LOC_Os07g36520, LOC_Os07g36630, LOC_Os07g36670, LOC_Os07g36680, LOC_Os07g36700, LOC_Os07g36720, LOC_Os07g36730, LOC_Os07g36750, LOC_Os07g36800, LOC_Os07g36810, LOC_Os07g36840, LOC_Os07g36890, LOC_Os07g36910, LOC_Os07g36920, LOC_Os07g36930, LOC_Os07g36960, LOC_Os07g37020, LOC_Os07g37060,
LOC_Os07g37156, LOC_Os07g37190, LOC_Os07g37220, LOC_Os07g37240, LOC_Os07g37280, LOC_Os07g37290, LOC_Os07g37300, LOC_Os07g37330, LOC_Os07g37370, LOC_Os07g37390, LOC_Os07g37400, LOC_Os07g37410, LOC_Os07g37420, LOC_Os07g37430, LOC_Os07g37470, LOC_Os07g37490, LOC_Os07g37520, LOC_Os07g37550, LOC_Os07g37570, LOC_Os07g37680, LOC_Os07g37700, LOC_Os07g37790, LOC_Os07g37820, LOC_Os07g37830, LOC_Os07g37920,
LOC_Os07g37940, LOC_Os07g37960, LOC_Os07g37970, LOC_Os07g38010, LOC_Os07g38150, LOC_Os07g38160, LOC_Os07g38190, LOC_Os07g38220, LOC_Os07g38270, LOC_Os07g38290, LOC_Os07g38350, LOC_Os07g38360, LOC_Os07g38370, LOC_Os07g38390, LOC_Os07g38480, LOC_Os07g38510, LOC_Os07g38540, LOC_Os07g38570, LOC_Os07g38600, LOC_Os07g38660, LOC_Os07g38664, LOC_Os07g38670, LOC_Os07g38720, LOC_Os07g38750, LOC_Os07g38760,
LOC_Os07g38850, LOC_Os07g38860, LOC_Os07g38880, LOC_Os07g38900, LOC_Os07g38910, LOC_Os07g38940, LOC_Os07g39000, LOC_Os07g39040, LOC_Os07g39070, LOC_Os07g39080, LOC_Os07g39130, LOC_Os07g39200, LOC_Os07g39250, LOC_Os07g39260, LOC_Os07g39310, LOC_Os07g39340, LOC_Os07g39400, LOC_Os07g39430, LOC_Os07g39450, LOC_Os07g39490, LOC_Os07g39500, LOC_Os07g39530, LOC_Os07g39540, LOC_Os07g39560, LOC_Os07g39660,
LOC_Os07g39720, LOC_Os07g39730, LOC_Os07g39750, LOC_Os07g39760, LOC_Os07g39790, LOC_Os07g39800, LOC_Os07g39830, LOC_Os07g39900, LOC_Os07g39910, LOC_Os07g39950, LOC_Os07g39960, LOC_Os07g39990, LOC_Os07g40030, LOC_Os07g40090, LOC_Os07g40100, LOC_Os07g40120, LOC_Os07g40130, LOC_Os07g40140, LOC_Os07g40180, LOC_Os07g40200, LOC_Os07g40320, LOC_Os07g40390, LOC_Os07g40470, LOC_Os07g40510, LOC_Os07g40520,
LOC_Os07g40530, LOC_Os07g40550, LOC_Os07g40580, LOC_Os07g40610, LOC_Os07g40620, LOC_Os07g40660, LOC_Os07g40670, LOC_Os07g40700, LOC_Os07g40740, LOC_Os07g40790, LOC_Os07g40800, LOC_Os07g40820, LOC_Os07g40920, LOC_Os07g40930, LOC_Os07g41014, LOC_Os07g41080, LOC_Os07g41110, LOC_Os07g41120, LOC_Os07g41140, LOC_Os07g41150, LOC_Os07g41180, LOC_Os07g41190, LOC_Os07g41210, LOC_Os07g41220, LOC_Os07g41230,
LOC_Os07g41260, LOC_Os07g41320, LOC_Os07g41330, LOC_Os07g41360, LOC_Os07g41370, LOC_Os07g41380, LOC_Os07g41390, LOC_Os07g41420, LOC_Os07g41460, LOC_Os07g41480, LOC_Os07g41540, LOC_Os07g41550, LOC_Os07g41560, LOC_Os07g41564, LOC_Os07g41570, LOC_Os07g41630, LOC_Os07g41660, LOC_Os07g41680, LOC_Os07g41710, LOC_Os07g41730, LOC_Os07g41750, LOC_Os07g41780, LOC_Os07g41800, LOC_Os07g41830, LOC_Os07g41840,
LOC_Os07g41960, LOC_Os07g41970, LOC_Os07g42080, LOC_Os07g42104, LOC_Os07g42140, LOC_Os07g42150, LOC_Os07g42160, LOC_Os07g42170, LOC_Os07g42200, LOC_Os07g42270, LOC_Os07g42280, LOC_Os07g42300, LOC_Os07g42310, LOC_Os07g42354, LOC_Os07g42380, LOC_Os07g42390, LOC_Os07g42395, LOC_Os07g42400, LOC_Os07g42450, LOC_Os07g42470, LOC_Os07g42500, LOC_Os07g42550, LOC_Os07g42560, LOC_Os07g42570, LOC_Os07g42600,
LOC_Os07g42610, LOC_Os07g42620, LOC_Os07g42632, LOC_Os07g42650, LOC_Os07g42770, LOC_Os07g42820, LOC_Os07g42834, LOC_Os07g42880, LOC_Os07g42950, LOC_Os07g42960, LOC_Os07g42994, LOC_Os07g43010, LOC_Os07g43030, LOC_Os07g43060, LOC_Os07g43080, LOC_Os07g43140, LOC_Os07g43160, LOC_Os07g43180, LOC_Os07g43190, LOC_Os07g43200, LOC_Os07g43210, LOC_Os07g43220, LOC_Os07g43230, LOC_Os07g43260, LOC_Os07g43270,
LOC_Os07g43310, LOC_Os07g43360, LOC_Os07g43370, LOC_Os07g43390, LOC_Os07g43440, LOC_Os07g43450, LOC_Os07g43490, LOC_Os07g43500, LOC_Os07g43530, LOC_Os07g43540, LOC_Os07g43600, LOC_Os07g43604, LOC_Os07g43610, LOC_Os07g43660, LOC_Os07g43690, LOC_Os07g43750, LOC_Os07g43820, LOC_Os07g43830, LOC_Os07g43840, LOC_Os07g43850, LOC_Os07g43860, LOC_Os07g43870, LOC_Os07g43900, LOC_Os07g43910, LOC_Os07g43925,
LOC_Os07g43960, LOC_Os07g43970, LOC_Os07g43980, LOC_Os07g44004, LOC_Os07g44050, LOC_Os07g44100, LOC_Os07g44170, LOC_Os07g44190, LOC_Os07g44299, LOC_Os07g44320, LOC_Os07g44350, LOC_Os07g44360, LOC_Os07g44410, LOC_Os07g44499, LOC_Os07g44550, LOC_Os07g44560, LOC_Os07g44570, LOC_Os07g44580, LOC_Os07g44630, LOC_Os07g44700, LOC_Os07g44730, LOC_Os07g44740, LOC_Os07g44790, LOC_Os07g44800, LOC_Os07g44810,
LOC_Os07g44830, LOC_Os07g44930, LOC_Os07g44940, LOC_Os07g44950, LOC_Os07g44990, LOC_Os07g45000, LOC_Os07g45080, LOC_Os07g45090, LOC_Os07g45100, LOC_Os07g45120, LOC_Os07g45140, LOC_Os07g45160, LOC_Os07g45170, LOC_Os07g45194, LOC_Os07g45195, LOC_Os07g45210, LOC_Os07g45250, LOC_Os07g45260, LOC_Os07g45280, LOC_Os07g45290, LOC_Os07g45300, LOC_Os07g45310, LOC_Os07g45320, LOC_Os07g45350, LOC_Os07g45360,
LOC_Os07g45370, LOC_Os07g45470, LOC_Os07g45490, LOC_Os07g45510, LOC_Os07g45560, LOC_Os07g45600, LOC_Os07g45710, LOC_Os07g45720, LOC_Os07g45800, LOC_Os07g45910, LOC_Os07g46000, LOC_Os07g46039, LOC_Os07g46080, LOC_Os07g46150, LOC_Os07g46230, LOC_Os07g46300, LOC_Os07g46350, LOC_Os07g46370, LOC_Os07g46400, LOC_Os07g46410, LOC_Os07g46420, LOC_Os07g46440, LOC_Os07g46470, LOC_Os07g46480, LOC_Os07g46500,
LOC_Os07g46510, LOC_Os07g46520, LOC_Os07g46540, LOC_Os07g46600, LOC_Os07g46610, LOC_Os07g46620, LOC_Os07g46690, LOC_Os07g46700, LOC_Os07g46720, LOC_Os07g46730, LOC_Os07g46740, LOC_Os07g46750, LOC_Os07g46760, LOC_Os07g46770, LOC_Os07g46800, LOC_Os07g46890, LOC_Os07g47150, LOC_Os07g47180, LOC_Os07g47194, LOC_Os07g47280, LOC_Os07g47290, LOC_Os07g47300, LOC_Os07g47340, LOC_Os07g47380, LOC_Os07g47410,
LOC_Os07g47420, LOC_Os07g47470, LOC_Os07g47480, LOC_Os07g47520, LOC_Os07g47560, LOC_Os07g47570, LOC_Os07g47580, LOC_Os07g47640, LOC_Os07g47670, LOC_Os07g47720, LOC_Os07g47780, LOC_Os07g47790, LOC_Os07g47900, LOC_Os07g47910, LOC_Os07g48070, LOC_Os07g48120, LOC_Os07g48190, LOC_Os07g48210, LOC_Os07g48300, LOC_Os07g48320, LOC_Os07g48330, LOC_Os07g48350, LOC_Os07g48470, LOC_Os07g48480, LOC_Os07g48520,
LOC_Os07g48570, LOC_Os07g48610, LOC_Os07g48690, LOC_Os07g48720, LOC_Os07g48750, LOC_Os07g48790, LOC_Os07g48820, LOC_Os07g48840, LOC_Os07g48850, LOC_Os07g48880, LOC_Os07g48890, LOC_Os07g48910, LOC_Os07g48930, LOC_Os07g49020, LOC_Os07g49050, LOC_Os07g49070, LOC_Os07g49080, LOC_Os07g49090, LOC_Os07g49130, LOC_Os07g49150, LOC_Os07g49180, LOC_Os07g49200, LOC_Os07g49220, LOC_Os07g49230, LOC_Os07g49260,
LOC_Os07g49290, LOC_Os07g49300, LOC_Os07g49390, LOC_Os07g49410, LOC_Os07g49430, LOC_Os07g49460, LOC_Os07g49530, LOC_Os08g01200, LOC_Os08g01210, LOC_Os08g01230, LOC_Os08g01274, LOC_Os08g01280, LOC_Os08g01320, LOC_Os08g01440, LOC_Os08g01460, LOC_Os08g01540, LOC_Os08g01600, LOC_Os08g01610, LOC_Os08g01630, LOC_Os08g01650, LOC_Os08g01660, LOC_Os08g01770, LOC_Os08g01840, LOC_Os08g01859, LOC_Os08g01870,
LOC_Os08g01900, LOC_Os08g01930, LOC_Os08g01950, LOC_Os08g01980, LOC_Os08g02030, LOC_Os08g02080, LOC_Os08g02120, LOC_Os08g02190, LOC_Os08g02210, LOC_Os08g02240, LOC_Os08g02260, LOC_Os08g02300, LOC_Os08g02310, LOC_Os08g02340, LOC_Os08g02354, LOC_Os08g02400, LOC_Os08g02410, LOC_Os08g02470, LOC_Os08g02530, LOC_Os08g02560, LOC_Os08g02570, LOC_Os08g02580, LOC_Os08g02590, LOC_Os08g02600, LOC_Os08g02610,
LOC_Os08g02640, LOC_Os08g02650, LOC_Os08g02680, LOC_Os08g02800, LOC_Os08g02810, LOC_Os08g02840, LOC_Os08g02890, LOC_Os08g02900, LOC_Os08g02904, LOC_Os08g02930, LOC_Os08g02950, LOC_Os08g02980, LOC_Os08g03030, LOC_Os08g03120, LOC_Os08g03170, LOC_Os08g03180, LOC_Os08g03200, LOC_Os08g03280, LOC_Os08g03390, LOC_Os08g03430, LOC_Os08g03450, LOC_Os08g03460, LOC_Os08g03470, LOC_Os08g03500, LOC_Os08g03510,
LOC_Os08g03520, LOC_Os08g03530, LOC_Os08g03540, LOC_Os08g03550, LOC_Os08g03579, LOC_Os08g03590, LOC_Os08g03620, LOC_Os08g03710, LOC_Os08g03760, LOC_Os08g03780, LOC_Os08g03790, LOC_Os08g03840, LOC_Os08g03970, LOC_Os08g03980, LOC_Os08g03990, LOC_Os08g04040, LOC_Os08g04120, LOC_Os08g04150, LOC_Os08g04160, LOC_Os08g04180, LOC_Os08g04200, LOC_Os08g04220, LOC_Os08g04280, LOC_Os08g04360, LOC_Os08g04440,
LOC_Os08g04480, LOC_Os08g04590, LOC_Os08g04610, LOC_Os08g04620, LOC_Os08g04640, LOC_Os08g04660, LOC_Os08g04670, LOC_Os08g04700, LOC_Os08g04720, LOC_Os08g04760, LOC_Os08g04770, LOC_Os08g04780, LOC_Os08g04800, LOC_Os08g04810, LOC_Os08g04830, LOC_Os08g04850, LOC_Os08g04870, LOC_Os08g04920, LOC_Os08g04939, LOC_Os08g04990, LOC_Os08g05020, LOC_Os08g05040, LOC_Os08g05090, LOC_Os08g05100, LOC_Os08g05140,
LOC_Os08g05160, LOC_Os08g05260, LOC_Os08g05270, LOC_Os08g05280, LOC_Os08g05290, LOC_Os08g05330, LOC_Os08g05430, LOC_Os08g05460, LOC_Os08g05470, LOC_Os08g05480, LOC_Os08g05490, LOC_Os08g05510, LOC_Os08g05530, LOC_Os08g05540, LOC_Os08g05550, LOC_Os08g05560, LOC_Os08g05610, LOC_Os08g05650, LOC_Os08g05660, LOC_Os08g05720, LOC_Os08g05770, LOC_Os08g05780, LOC_Os08g05790, LOC_Os08g05810, LOC_Os08g05820,
LOC_Os08g05880, LOC_Os08g05900, LOC_Os08g05950, LOC_Os08g05990, LOC_Os08g06020, LOC_Os08g06040, LOC_Os08g06070, LOC_Os08g06130, LOC_Os08g06150, LOC_Os08g06160, LOC_Os08g06190, LOC_Os08g06200, LOC_Os08g06220, LOC_Os08g06230, LOC_Os08g06240, LOC_Os08g06260, LOC_Os08g06270, LOC_Os08g06330, LOC_Os08g06344, LOC_Os08g06360, LOC_Os08g06470, LOC_Os08g06474, LOC_Os08g06490, LOC_Os08g06500, LOC_Os08g06520,
LOC_Os08g06560, LOC_Os08g06580, LOC_Os08g06600, LOC_Os08g06630, LOC_Os08g06680, LOC_Os08g06720, LOC_Os08g06780, LOC_Os08g06810, LOC_Os08g06830, LOC_Os08g06840, LOC_Os08g06870, LOC_Os08g06880, LOC_Os08g06885, LOC_Os08g07000, LOC_Os08g07020, LOC_Os08g07040, LOC_Os08g07050, LOC_Os08g07090, LOC_Os08g07140, LOC_Os08g07170, LOC_Os08g07300, LOC_Os08g07450, LOC_Os08g07480, LOC_Os08g07490, LOC_Os08g07510,
LOC_Os08g07520, LOC_Os08g07530, LOC_Os08g07590, LOC_Os08g07620, LOC_Os08g07640, LOC_Os08g07830, LOC_Os08g07840, LOC_Os08g07850, LOC_Os08g07860, LOC_Os08g07870, LOC_Os08g07880, LOC_Os08g07910, LOC_Os08g08020, LOC_Os08g08040, LOC_Os08g08060, LOC_Os08g08070, LOC_Os08g08080, LOC_Os08g08100, LOC_Os08g08120, LOC_Os08g08150, LOC_Os08g08160, LOC_Os08g08170, LOC_Os08g08190, LOC_Os08g08220, LOC_Os08g08230,
LOC_Os08g08260, LOC_Os08g08310, LOC_Os08g08320, LOC_Os08g08380, LOC_Os08g08400, LOC_Os08g08510, LOC_Os08g08520, LOC_Os08g08530, LOC_Os08g08570, LOC_Os08g08630, LOC_Os08g08655, LOC_Os08g08740, LOC_Os08g08790, LOC_Os08g08810, LOC_Os08g08890, LOC_Os08g08950, LOC_Os08g09100, LOC_Os08g09110, LOC_Os08g09160, LOC_Os08g09170, LOC_Os08g09180, LOC_Os08g09210, LOC_Os08g09320, LOC_Os08g09350, LOC_Os08g09360,
LOC_Os08g09370, LOC_Os08g09400, LOC_Os08g09520, LOC_Os08g09580, LOC_Os08g09600, LOC_Os08g09640, LOC_Os08g09650, LOC_Os08g09680, LOC_Os08g09715, LOC_Os08g09820, LOC_Os08g09830, LOC_Os08g09900, LOC_Os08g09920, LOC_Os08g09930, LOC_Os08g10010, LOC_Os08g10030, LOC_Os08g10090, LOC_Os08g10150, LOC_Os08g10240, LOC_Os08g10244, LOC_Os08g10250, LOC_Os08g10280, LOC_Os08g10400, LOC_Os08g10470, LOC_Os08g10530,
LOC_Os08g10560, LOC_Os08g10570, LOC_Os08g10608, LOC_Os08g10620, LOC_Os08g10649, LOC_Os08g10710, LOC_Os08g10730, LOC_Os08g10740, LOC_Os08g10790, LOC_Os08g10810, LOC_Os08g10890, LOC_Os08g10930, LOC_Os08g11040, LOC_Os08g11050, LOC_Os08g11060, LOC_Os08g11090, LOC_Os08g11100, LOC_Os08g11120, LOC_Os08g11130, LOC_Os08g11170, LOC_Os08g11240, LOC_Os08g11270, LOC_Os08g11310, LOC_Os08g11330, LOC_Os08g11350,
LOC_Os08g11410, LOC_Os08g11470, LOC_Os08g11510, LOC_Os08g11520, LOC_Os08g11550, LOC_Os08g11590, LOC_Os08g11630, LOC_Os08g11760, LOC_Os08g11810, LOC_Os08g11880, LOC_Os08g11890, LOC_Os08g11900, LOC_Os08g11920, LOC_Os08g11960, LOC_Os08g11970, LOC_Os08g11980, LOC_Os08g12040, LOC_Os08g12080, LOC_Os08g12140, LOC_Os08g12180, LOC_Os08g12320, LOC_Os08g12580, LOC_Os08g12630, LOC_Os08g12680, LOC_Os08g12840,
LOC_Os08g12850, LOC_Os08g12930, LOC_Os08g12960, LOC_Os08g13000, LOC_Os08g13030, LOC_Os08g13060, LOC_Os08g13070, LOC_Os08g13090, LOC_Os08g13110, LOC_Os08g13120, LOC_Os08g13240, LOC_Os08g13250, LOC_Os08g13300, LOC_Os08g13390, LOC_Os08g13400, LOC_Os08g13450, LOC_Os08g13480, LOC_Os08g13490, LOC_Os08g13530, LOC_Os08g13580, LOC_Os08g13600, LOC_Os08g13650, LOC_Os08g13690, LOC_Os08g13710, LOC_Os08g13730,
LOC_Os08g13740, LOC_Os08g13770, LOC_Os08g13780, LOC_Os08g13820, LOC_Os08g13840, LOC_Os08g13850, LOC_Os08g13900, LOC_Os08g13950, LOC_Os08g13980, LOC_Os08g13990, LOC_Os08g14020, LOC_Os08g14050, LOC_Os08g14109, LOC_Os08g14190, LOC_Os08g14220, LOC_Os08g14250, LOC_Os08g14280, LOC_Os08g14310, LOC_Os08g14360, LOC_Os08g14364, LOC_Os08g14370, LOC_Os08g14380, LOC_Os08g14390, LOC_Os08g14420, LOC_Os08g14480,
LOC_Os08g14490, LOC_Os08g14510, LOC_Os08g14540, LOC_Os08g14550, LOC_Os08g14580, LOC_Os08g14600, LOC_Os08g14650, LOC_Os08g14760, LOC_Os08g14780, LOC_Os08g14790, LOC_Os08g14920, LOC_Os08g14970, LOC_Os08g15000, LOC_Os08g15070, LOC_Os08g15080, LOC_Os08g15090, LOC_Os08g15170, LOC_Os08g15220, LOC_Os08g15230, LOC_Os08g15330, LOC_Os08g15340, LOC_Os08g15370, LOC_Os08g15420, LOC_Os08g15430, LOC_Os08g15450,
LOC_Os08g15490, LOC_Os08g15600, LOC_Os08g15620, LOC_Os08g15670, LOC_Os08g15790, LOC_Os08g15830, LOC_Os08g15860, LOC_Os08g15920, LOC_Os08g15960, LOC_Os08g16090, LOC_Os08g16130, LOC_Os08g16150, LOC_Os08g16170, LOC_Os08g16190, LOC_Os08g16210, LOC_Os08g16410, LOC_Os08g16420, LOC_Os08g16470, LOC_Os08g16540, LOC_Os08g16570, LOC_Os08g16610, LOC_Os08g16630, LOC_Os08g16670, LOC_Os08g16680, LOC_Os08g16700,
LOC_Os08g16720, LOC_Os08g16740, LOC_Os08g16780, LOC_Os08g16800, LOC_Os08g16840, LOC_Os08g16910, LOC_Os08g16950, LOC_Os08g16970, LOC_Os08g17050, LOC_Os08g17060, LOC_Os08g17080, LOC_Os08g17110, LOC_Os08g17130, LOC_Os08g17170, LOC_Os08g17220, LOC_Os08g17270, LOC_Os08g17294, LOC_Os08g17320, LOC_Os08g17350, LOC_Os08g17390, LOC_Os08g17420, LOC_Os08g17430, LOC_Os08g17530, LOC_Os08g17540, LOC_Os08g17620,
LOC_Os08g17630, LOC_Os08g17650, LOC_Os08g17655, LOC_Os08g17680, LOC_Os08g17770, LOC_Os08g17800, LOC_Os08g17810, LOC_Os08g17830, LOC_Os08g17870, LOC_Os08g17900, LOC_Os08g17920, LOC_Os08g18030, LOC_Os08g18044, LOC_Os08g18060, LOC_Os08g18070, LOC_Os08g18079, LOC_Os08g18100, LOC_Os08g18110, LOC_Os08g18140, LOC_Os08g18860, LOC_Os08g18894, LOC_Os08g18900, LOC_Os08g18910, LOC_Os08g18950, LOC_Os08g18960,
LOC_Os08g18970, LOC_Os08g19000, LOC_Os08g19105, LOC_Os08g19110, LOC_Os08g19140, LOC_Os08g19170, LOC_Os08g19230, LOC_Os08g19240, LOC_Os08g19310, LOC_Os08g19320, LOC_Os08g19330, LOC_Os08g19340, LOC_Os08g19374, LOC_Os08g19490, LOC_Os08g19550, LOC_Os08g19660, LOC_Os08g19790, LOC_Os08g19820, LOC_Os08g19850, LOC_Os08g19880, LOC_Os08g19930, LOC_Os08g20020, LOC_Os08g20100, LOC_Os08g20120, LOC_Os08g20280,
LOC_Os08g20290, LOC_Os08g20300, LOC_Os08g20310, LOC_Os08g20359, LOC_Os08g20379, LOC_Os08g20390, LOC_Os08g20420, LOC_Os08g20440, LOC_Os08g20480, LOC_Os08g20492, LOC_Os08g20610, LOC_Os08g20630, LOC_Os08g20644, LOC_Os08g20750, LOC_Os08g20937, LOC_Os08g21050, LOC_Os08g21180, LOC_Os08g21280, LOC_Os08g21360, LOC_Os08g21370, LOC_Os08g21450, LOC_Os08g21680, LOC_Os08g21710, LOC_Os08g21770, LOC_Os08g21790,
LOC_Os08g21869, LOC_Os08g21940, LOC_Os08g22006, LOC_Os08g22020, LOC_Os08g22080, LOC_Os08g22130, LOC_Os08g22200, LOC_Os08g22210, LOC_Os08g22284, LOC_Os08g22300, LOC_Os08g22310, LOC_Os08g22354, LOC_Os08g22400, LOC_Os08g22480, LOC_Os08g22550, LOC_Os08g22560, LOC_Os08g22600, LOC_Os08g22900, LOC_Os08g22910, LOC_Os08g22980, LOC_Os08g23010, LOC_Os08g23020, LOC_Os08g23030, LOC_Os08g23050, LOC_Os08g23060,
LOC_Os08g23090, LOC_Os08g23100, LOC_Os08g23110, LOC_Os08g23160, LOC_Os08g23189, LOC_Os08g23220, LOC_Os08g23240, LOC_Os08g23260, LOC_Os08g23300, LOC_Os08g23350, LOC_Os08g23370, LOC_Os08g23440, LOC_Os08g23460, LOC_Os08g23550, LOC_Os08g23580, LOC_Os08g23600, LOC_Os08g23670, LOC_Os08g23680, LOC_Os08g23690, LOC_Os08g23730, LOC_Os08g23760, LOC_Os08g23780, LOC_Os08g23790, LOC_Os08g23820, LOC_Os08g23880,
LOC_Os08g23900, LOC_Os08g23930, LOC_Os08g23980, LOC_Os08g24030, LOC_Os08g24050, LOC_Os08g24140, LOC_Os08g24160, LOC_Os08g24190, LOC_Os08g24200, LOC_Os08g24210, LOC_Os08g24330, LOC_Os08g24360, LOC_Os08g24370, LOC_Os08g24510, LOC_Os08g24550, LOC_Os08g24640, LOC_Os08g24700, LOC_Os08g24730, LOC_Os08g24740, LOC_Os08g24760, LOC_Os08g24870, LOC_Os08g24920, LOC_Os08g24940, LOC_Os08g25040, LOC_Os08g25060,
LOC_Os08g25080, LOC_Os08g25090, LOC_Os08g25100, LOC_Os08g25120, LOC_Os08g25280, LOC_Os08g25340, LOC_Os08g25350, LOC_Os08g25380, LOC_Os08g25390, LOC_Os08g25410, LOC_Os08g25430, LOC_Os08g25450, LOC_Os08g25470, LOC_Os08g25560, LOC_Os08g25680, LOC_Os08g25700, LOC_Os08g25710, LOC_Os08g25760, LOC_Os08g25780, LOC_Os08g25799, LOC_Os08g25830, LOC_Os08g25950, LOC_Os08g26080, LOC_Os08g26160, LOC_Os08g26270
